Organism: Terriglobus saanensis SP1PR4. Proteins placed by automatic annotation (unreviewed entries).

Sub-pathway: isopentenyl diphosphate from 1-deoxy-D-xylulose 5-phosphate
Step 1 of 6: 1-deoxy-D-xylulose-5-phosphate reductoisomerase (EC 1.1.1.267). Genes: dxr (AciPR4_2975, E8V548)
  2-C-methyl-D-erythritol 4-phosphate + NADP(+) = 1-deoxy-D-xylulose 5-phosphate + NADPH + H(+) [RHEA:13717]
Step 2 of 6: 2-C-methyl-D-erythritol 4-phosphate cytidylyltransferase (EC 2.7.7.60). Genes: ispD (AciPR4_0673, E8V5H3)
  2-C-methyl-D-erythritol 4-phosphate + CTP + H(+) = 4-CDP-2-C-methyl-D-erythritol + diphosphate [RHEA:13429]
Step 3 of 6: 4-(cytidine 5'-diphospho)-2-C-methyl-D-erythritol kinase (EC 2.7.1.148). Genes: ispE (AciPR4_3948, E8V300)
  4-CDP-2-C-methyl-D-erythritol + ATP = 4-CDP-2-C-methyl-D-erythritol 2-phosphate + ADP + H(+) [RHEA:18437]
Step 4 of 6: 2-C-methyl-D-erythritol 2,4-cyclodiphosphate synthase (EC 4.6.1.12). Genes: ispF (AciPR4_0672, E8V5H2)
  4-CDP-2-C-methyl-D-erythritol 2-phosphate = 2-C-methyl-D-erythritol 2,4-cyclic diphosphate + CMP [RHEA:23864]
Step 5 of 6: (E)-4-hydroxy-3-methylbut-2-enyl-diphosphate synthase (flavodoxin) (EC 1.17.7.3). Genes: ispG (AciPR4_1024, E8UWW8)
  (2E)-4-hydroxy-3-methylbut-2-enyl diphosphate + oxidized [flavodoxin] + H2O + 2 H(+) = 2-C-methyl-D-erythritol 2,4-cyclic diphosphate + reduced [flavodoxin] [RHEA:43604]
Step 6 of 6: 4-hydroxy-3-methylbut-2-enyl diphosphate reductase (EC 1.17.7.4). Genes: ispH (AciPR4_1995, E8V786)
  isopentenyl diphosphate + 2 oxidized [2Fe-2S]-[ferredoxin] + H2O = (2E)-4-hydroxy-3-methylbut-2-enyl diphosphate + 2 reduced [2Fe-2S]-[ferredoxin] + 2 H(+) [RHEA:24488]
  dimethylallyl diphosphate + 2 oxidized [2Fe-2S]-[ferredoxin] + H2O = (2E)-4-hydroxy-3-methylbut-2-enyl diphosphate + 2 reduced [2Fe-2S]-[ferredoxin] + 2 H(+) [RHEA:24825]

Pathway: isopentenyl diphosphate biosynthesis via DXP pathway (isoprenoid biosynthesis) in Terriglobus saanensis SP1PR4.
